Protoporphyrin-IX biosynthesis in Brachybacterium vulturis

Class: Porphyrin-containing compound metabolism. Proteins placed by automatic annotation (unreviewed entries).

Sub-pathway: 5-aminolevulinate from L-glutamyl-tRNA(Glu)
Step 1 of 2: glutamyl-tRNA reductase (EC 1.2.1.70). Genes: hemA (CFK38_05290, A0A291GKY4)
  (S)-4-amino-5-oxopentanoate + tRNA(Glu) + NADP(+) = L-glutamyl-tRNA(Glu) + NADPH + H(+) [RHEA:12344]
Step 2 of 2: glutamate-1-semialdehyde 2,1-aminomutase (EC 5.4.3.8). Genes: hemL (CFK38_05250, A0A291GKF9)
  (S)-4-amino-5-oxopentanoate = 5-aminolevulinate [RHEA:14265]

Sub-pathway: coproporphyrinogen-III from 5-aminolevulinate
Step 1 of 4: porphobilinogen synthase (EC 4.2.1.24). Genes: CFK38_05255 (A0A291GM06)
  2 5-aminolevulinate = porphobilinogen + 2 H2O + H(+) [RHEA:24064]
Step 4 of 4: uroporphyrinogen decarboxylase (EC 4.1.1.37). Genes: hemE (CFK38_05285, A0A291GLE5)
  uroporphyrinogen III + 4 H(+) = coproporphyrinogen III + 4 CO2 [RHEA:19865]
